A KEGG organism pathway
Organism: Candidatus Electrothrix laxa (Prokaryotes > Bacteria > Thermodesulfobacteriota > Electrothrix)
Derived from the reference map by orthology, which does not show that the pathway is active here.
Only part of this genome's gene assignments is listed here.

Genes
pnp (KKHLCK_04765): polyribonucleotide nucleotidyltransferase [K00962; EC 2.7.7.8]
ruvC (KKHLCK_15735): crossover junction endodeoxyribonuclease RuvC [K01159; EC 3.1.21.10]
polA (KKHLCK_11070): DNA polymerase I [K02335; EC 2.7.7.7]
dnaN (KKHLCK_13255): DNA polymerase III subunit beta [K02338; EC 2.7.7.7]
KKHLCK_13505: DNA polymerase-3 subunit epsilon [K02342; EC 2.7.7.7]
KKHLCK_13295: DNA polymerase III subunit gamma/tau [K02343; EC 2.7.7.7]
ruvB (KKHLCK_12600): holliday junction DNA helicase RuvB [K03551; EC 5.6.2.4]
recA (KKHLCK_09050): recombination protein RecA [K03553]
KKHLCK_15755: Exodeoxyribonuclease V subunit gamma [K03583; EC 3.1.11.5]
recN (KKHLCK_04205): DNA repair protein RecN (Recombination protein N) [K03631]
recQ (KKHLCK_13360): ATP-dependent DNA helicase RecQ [K03654; EC 5.6.2.4]
recJ (KKHLCK_02090): single-stranded-DNA-specific exonuclease [K07462; EC 3.1.-.-]

The pathway described above: Homologous recombination - Candidatus Electrothrix laxa
KEGG pathway elax03440
Class: Genetic Information Processing > Replication and repair

Homologous recombination (HR) is essential for the accurate repair of DNA double-strand breaks (DSBs), potentially lethal lesions. HR takes place in the late S-G2 phase of the cell cycle and involves the generation of a single-stranded region of DNA, followed by strand invasion, formation of a Holliday junction, DNA synthesis using the intact strand as a template, branch migration and resolution. It is investigated that RecA/Rad51 family proteins play a central role. The breast cancer susceptibility protein Brca2 and the RecQ helicase BLM (Bloom syndrome mutated) are tumor suppressors that maintain genome integrity, at least in part, through HR.
